# Carbohydrate metabolism > mannose metabolism > phosphomannomutase

Organism: Gossypium hirsutum
Source: MapMan bin assignment (PLAZA 5.0)

Genes assigned to this bin (4):
Gohir.A01G150600, Gohir.A10G205400, Gohir.D01G143800, Gohir.D10G213700

Identifier: 3.6.2
Parent bin: Carbohydrate metabolism > mannose metabolism
